Organism: Aquilegia oxysepala
Source: MapMan bin assignment (PLAZA 5.0)

Genes assigned to this bin (2):
- Aqoxy6G01408_Aqoxy6G01409
- Aqoxy1G01346

MapMan bin: Vesicle trafficking > post-Golgi trafficking > clathrin coated vesicle (CCV) machinery > TPLATE cargo co-adaptor complex > component TWD40
Identifier: 22.3.1.7.4
Parent bin: Vesicle trafficking > post-Golgi trafficking > clathrin coated vesicle (CCV) machinery > TPLATE cargo co-adaptor complex
